A KEGG organism pathway
Organism: Wallemia mellicola (Eukaryotes > Fungi > Basidiomycetes > Wallemiomycetes)
Genes are placed on KEGG's reference pathway by orthology. The organism may not use every step.
Only part of this genome's gene assignments is listed here.

Reactions:
* Selenate => Adenylyl selenate. ATP + Selenate <=> Diphosphate + Adenylyl selenate (R04929, EC 2.7.7.4). Catalysed by sulfate adenylyltransferase: WALSEDRAFT_59459.
* Se-Methyl-L-selenocysteine => Methaneselenol. Se-Methyl-L-selenocysteine + H2O <=> Pyruvate + Ammonia + Methaneselenol (R09366, EC 4.4.1.1). Catalysed by cystathionine gamma-lyase: WALSEDRAFT_15726.
* L-Selenocysteine => L-Selenocystathionine. O-Phosphorylhomoserine + L-Selenocysteine <=> L-Selenocystathionine + Orthophosphate (R04944, EC 2.5.1.48). Catalysed by cystathionine gamma-synthase: WALSEDRAFT_63408.
* Selenohomocysteine => L-Selenomethionine. Selenohomocysteine + 5-Methyltetrahydropteroyltri-L-glutamate <=> L-Selenomethionine + Tetrahydropteroyltri-L-glutamate (R09365, EC 2.1.1.14). Catalysed by 5-methyltetrahydropteroyltriglutamate--homocysteine methyltransferase: WALSEDRAFT_33494.
* L-Selenomethionine => Methaneselenol. L-Selenomethionine + H2O <=> Methaneselenol + Ammonia + 2-Oxobutanoate (R04770, EC 4.4.1.1). Catalysed by cystathionine gamma-lyase: WALSEDRAFT_15726.
* L-Selenomethionine => Selenomethionyl-tRNA(Met). ATP + L-Selenomethionine + tRNA(Met) <=> AMP + Diphosphate + Selenomethionyl-tRNA(Met) (R04773, EC 6.1.1.10). Catalysed by methionyl-tRNA synthetase: WALSEDRAFT_34405, WALSEDRAFT_39490.
* L-Selenocysteine => L-Selenocystathionine. O-Succinyl-L-homoserine + L-Selenocysteine <=> L-Selenocystathionine + Succinate (R04946, EC 2.5.1.48). Catalysed by cystathionine gamma-synthase: WALSEDRAFT_63408.
* Selenite => Hydrogen selenide. Hydrogen selenide + 3 NADP+ + 3 H2O <=> Selenite + 3 NADPH + 5 H+ (R03596, EC 1.8.1.9). Catalysed by thioredoxin reductase (NADPH): WALSEDRAFT_70349.
* Methylselenic acid => Methaneselenol. 2 NADPH + 2 H+ + Methylselenic acid <=> 2 NADP+ + 2 H2O + Methaneselenol (R09372, EC 1.8.1.9). Catalysed by thioredoxin reductase (NADPH): WALSEDRAFT_70349.

The pathway described above: Selenocompound metabolism - Wallemia mellicola
KEGG pathway wse00450
Class: Metabolism > Metabolism of other amino acids
